A KEGG organism pathway
Organism: Paenibacillus stellifer (Prokaryotes > Bacteria > Bacilli > Paenibacillus)
The steps and any description are KEGG's general ones. This genome's genes are matched to them by orthology.
Only part of this genome's gene assignments is listed here.

Reactions:
  L-Methionine => S-Adenosyl-L-methionine. Orthophosphate + Diphosphate + S-Adenosyl-L-methionine <=> ATP + L-Methionine + H2O (R00177, EC 2.5.1.6). Catalysed by S-adenosylmethionine synthetase: PSTEL_25085.
  cis-beta-D-Glucosyl-2-hydroxycinnamate => cis-2-Hydroxycinnamate. cis-beta-D-Glucosyl-2-hydroxycinnamate + H2O <=> cis-2-Hydroxycinnamate + D-Glucose (R04998, EC 3.2.1.21). Catalysed by beta-glucosidase: PSTEL_01525, PSTEL_04645, PSTEL_12925; beta-glucosidase: PSTEL_08780.
  3-Dehydroshikimate => 3,5-Dehydroshikimate. 3-Dehydroshikimate + NADP+ <=> 3,5-Dehydroshikimate + NADPH + H+ (R12885, EC 1.1.1.25). Catalysed by shikimate dehydrogenase: PSTEL_08305.

Name of this pathway: Biosynthesis of various plant secondary metabolites - Paenibacillus stellifer
KEGG pathway pste00999
Class: Metabolism > Biosynthesis of other secondary metabolites
